RNA polymerase - Aureispira anguillae
KEGG pathway aup03020
Organism: Aureispira anguillae (Prokaryotes > Bacteria > Bacteroidota > Aureispira)
Derived from the reference map by orthology, which does not show that the pathway is active here.
Only part of this genome's gene assignments is listed here.
Class: Genetic Information Processing > Transcription

## Genes
  AsAng_0049650: DNA-directed RNA polymerase subunit alpha [K03040; EC 2.7.7.6]
  AsAng_0048730: DNA-directed RNA polymerase subunit beta [K03043; EC 2.7.7.6]
  AsAng_0048720: DNA-directed RNA polymerase subunit beta' [K03046; EC 2.7.7.6]
